Coenzyme metabolism > iron-sulfur cluster assembly machinery > mitochondrial ISC system > transfer phase > scaffold protein (NFU4/5)
Chenopodium quinoa, MapMan bin assignment (MapMan store resource 546)

Identifier: 7.11.2.2.2
Parent bin: Coenzyme metabolism > iron-sulfur cluster assembly machinery > mitochondrial ISC system > transfer phase

Genes assigned to this bin (2):
- aur62037089-ra
- aur62038365-ra
